MapMan bin: Vesicle trafficking > post-Golgi trafficking > target membrane fusion > membrane fusion complexes > Qa-type SNARE components > SYP8-group component
Species: Marchantia polymorpha
Database: MapMan bin assignment (PLAZA 5.0)
Identifier: 22.3.5.1.1.5
Parent bin: Vesicle trafficking > post-Golgi trafficking > target membrane fusion > membrane fusion complexes > Qa-type SNARE components

Genes assigned to this bin (1):
- Mapoly0024s0083
